Tryptophan metabolism in Lelliottia amnigena
Subsystem of Lelliottia_amnigena_S32_bc32_testmultiplegenomes (TheMEMOLab/SalmonMicrobialGenomeAtlas_SMGA), a genome-scale metabolic model of Lelliottia amnigena. It holds 9 reactions and 17 genes.

1. Acetyl Coenzyme A C-Acetyltransferase (ACACT1r), EC 2.3.1.9
   2 Acetyl-CoA ⇌ Acetoacetyl-CoA + CoA  (cytosol)
   Genes: (Lelliottia_amnigena_S32_bc32__testmultiplegenomes.RAST.CDS.3806 or Lelliottia_amnigena_S32_bc32__testmultiplegenomes.RAST.CDS.3805) or (Lelliottia_amnigena_S32_bc32__testmultiplegenomes.RAST.CDS.2907 or Lelliottia_amnigena_S32_bc32__testmultiplegenomes.RAST.CDS.4412 or Lelliottia_amnigena_S32_bc32__testmultiplegenomes.RAST.CDS.2906 or Lelliottia_amnigena_S32_bc32__testmultiplegenomes.RAST.CDS.2905 or Lelliottia_amnigena_S32_bc32__testmultiplegenomes.RAST.CDS.4411)

2. anthranilate synthase (ANS), EC 4.1.3.27
   chorismate + L-glutamine → anthranilate + L-glutamate + H+ + Pyruvate  (cytosol)
   Genes: (Lelliottia_amnigena_S32_bc32__testmultiplegenomes.RAST.CDS.5350 or Lelliottia_amnigena_S32_bc32__testmultiplegenomes.RAST.CDS.5348 or Lelliottia_amnigena_S32_bc32__testmultiplegenomes.RAST.CDS.5349) and Lelliottia_amnigena_S32_bc32__testmultiplegenomes.RAST.CDS.5347

3. anthranilate phosphoribosyltransferase (ANPRT), EC 2.4.2.18
   anthranilate + 5-Phospho-alpha-D-ribose 1-diphosphate → Diphosphate + N-(5-Phospho-D-ribosyl)anthranilate  (cytosol)
   Genes: Lelliottia_amnigena_S32_bc32__testmultiplegenomes.RAST.CDS.5347

4. phosphoribosylanthranilate isomerase (PRAI), EC 5.3.1.24
   N-(5-Phospho-D-ribosyl)anthranilate ⇌ 1-(2-Carboxyphenylamino)-1-deoxy-D-ribulose 5-phosphate  (cytosol)
   Genes: Lelliottia_amnigena_S32_bc32__testmultiplegenomes.RAST.CDS.5346 or Lelliottia_amnigena_S32_bc32__testmultiplegenomes.RAST.CDS.5344 or Lelliottia_amnigena_S32_bc32__testmultiplegenomes.RAST.CDS.5345

5. indole-3-glycerol-phosphate synthase (IGPS), EC 4.1.1.48
   1-(2-Carboxyphenylamino)-1-deoxy-D-ribulose 5-phosphate + H+ → C-(3-Indolyl)-glycerol 3-phosphate + CO2 + H2O  (cytosol)
   Genes: Lelliottia_amnigena_S32_bc32__testmultiplegenomes.RAST.CDS.5345 or Lelliottia_amnigena_S32_bc32__testmultiplegenomes.RAST.CDS.5344 or Lelliottia_amnigena_S32_bc32__testmultiplegenomes.RAST.CDS.5346

6. tryptophan synthase (indoleglycerol phosphate) (TRPS1), EC 4.2.1.20
   C-(3-Indolyl)-glycerol 3-phosphate + L-serine → Glyceraldehyde 3-phosphate + H2O + L-tryptophan  (cytosol)
   Genes: (Lelliottia_amnigena_S32_bc32__testmultiplegenomes.RAST.CDS.5343 or Lelliottia_amnigena_S32_bc32__testmultiplegenomes.RAST.CDS.5342) and Lelliottia_amnigena_S32_bc32__testmultiplegenomes.RAST.CDS.5341

7. (1S,2R)-1-C-(indol-3-yl)glycerol 3-phosphate (TRPS3r)
   C-(3-Indolyl)-glycerol 3-phosphate ⇌ Glyceraldehyde 3-phosphate + Indole  (cytosol)
   Genes: (Lelliottia_amnigena_S32_bc32__testmultiplegenomes.RAST.CDS.5343 or Lelliottia_amnigena_S32_bc32__testmultiplegenomes.RAST.CDS.5342) and Lelliottia_amnigena_S32_bc32__testmultiplegenomes.RAST.CDS.5341

8. tryptophan synthase (indole) (TRPS2), EC 4.2.1.122, 4.2.1.20
   Indole + L-serine → H2O + L-tryptophan  (cytosol)
   Genes: Lelliottia_amnigena_S32_bc32__testmultiplegenomes.RAST.CDS.5341 and (Lelliottia_amnigena_S32_bc32__testmultiplegenomes.RAST.CDS.5343 or Lelliottia_amnigena_S32_bc32__testmultiplegenomes.RAST.CDS.5342)

9. anthranilate synthase 2 (ANS2), EC 4.1.3.27
   chorismate + Ammonium → anthranilate + H2O + H+ + Pyruvate  (cytosol)
   Genes: Lelliottia_amnigena_S32_bc32__testmultiplegenomes.RAST.CDS.5347 and (Lelliottia_amnigena_S32_bc32__testmultiplegenomes.RAST.CDS.5350 or Lelliottia_amnigena_S32_bc32__testmultiplegenomes.RAST.CDS.5349 or Lelliottia_amnigena_S32_bc32__testmultiplegenomes.RAST.CDS.5348)